A KEGG organism pathway
Organism: Gluconobacter oxydans H24 (Prokaryotes > Bacteria > Alphaproteobacteria > Gluconobacter)
Projected from a reference pathway through KEGG orthologs, so not all of it need apply to this organism.

Reaction sequence 1 (genes listed for only part of it)
1. UDP-N-acetyl-alpha-D-glucosamine => UDP-3-O-(3-hydroxytetradecanoyl)-N-acetylglucosamine. (3R)-3-Hydroxytetradecanoyl-[acyl-carrier protein] + UDP-N-acetyl-alpha-D-glucosamine <=> Acyl-carrier protein + UDP-3-O-(3-hydroxytetradecanoyl)-N-acetylglucosamine (R04567, EC 2.3.1.129). Catalysed by UDP-N-acetylglucosamine acyltransferase: B932_0249.
2. UDP-3-O-(3-hydroxytetradecanoyl)-N-acetylglucosamine => UDP-3-O-(3-hydroxytetradecanoyl)-D-glucosamine. UDP-3-O-(3-hydroxytetradecanoyl)-N-acetylglucosamine + H2O <=> UDP-3-O-(3-hydroxytetradecanoyl)-D-glucosamine + Acetate (R04587, EC 3.5.1.108). Catalysed by UDP-3-O-[3-hydroxymyristoyl] N-acetylglucosamine deacetylase: B932_2318.
3. UDP-3-O-(3-hydroxytetradecanoyl)-D-glucosamine => UDP-2,3-bis(3-hydroxytetradecanoyl)glucosamine. UDP-3-O-(3-hydroxytetradecanoyl)-D-glucosamine + (3R)-3-Hydroxytetradecanoyl-[acyl-carrier protein] <=> UDP-2,3-bis(3-hydroxytetradecanoyl)glucosamine + Acyl-carrier protein (R04550, EC 2.3.1.191). Catalysed by UDP-3-O-[3-hydroxymyristoyl] glucosamine N-acyltransferase: B932_0251.
4. UDP-2,3-bis(3-hydroxytetradecanoyl)glucosamine => Lipid X. UDP-2,3-bis(3-hydroxytetradecanoyl)glucosamine + H2O <=> UMP + Lipid X (R04549, EC 3.6.1.54). Catalysed by UDP-2,3-diacylglucosamine hydrolase: B932_0248.
5. UDP-2,3-bis(3-hydroxytetradecanoyl)glucosamine + Lipid X => Lipid A disaccharide. UDP-2,3-bis(3-hydroxytetradecanoyl)glucosamine + Lipid X <=> UDP + Lipid A disaccharide (R04606, EC 2.4.1.182). Catalysed by lipid-A-disaccharide synthase: B932_2132.
6. Lipid A disaccharide => 2,3,2'3'-Tetrakis(3-hydroxytetradecanoyl)-D-glucosaminyl-1,6-beta-D-glucosamine 1,4'-bisphosphate. ATP + Lipid A disaccharide <=> ADP + 2,3,2'3'-Tetrakis(3-hydroxytetradecanoyl)-D-glucosaminyl-1,6-beta-D-glucosamine 1,4'-bisphosphate (R04657, EC 2.7.1.130). Catalysed by tetraacyldisaccharide 4'-kinase: B932_3540.
7. 2,3,2'3'-Tetrakis(3-hydroxytetradecanoyl)-D-glucosaminyl-1,6-beta-D-glucosamine 1,4'-bisphosphate => 3-Deoxy-D-manno-octulosonyl-lipid IV(A). 2,3,2'3'-Tetrakis(3-hydroxytetradecanoyl)-D-glucosaminyl-1,6-beta-D-glucosamine 1,4'-bisphosphate + CMP-3-deoxy-D-manno-octulosonate <=> 3-Deoxy-D-manno-octulosonyl-lipid IV(A) + CMP (R04658, EC 2.4.99.12). Catalysed by 3-deoxy-D-manno-octulosonic-acid transferase: B932_3539.
8. 3-Deoxy-D-manno-octulosonyl-lipid IV(A) => KDO2-lipid IVA. 3-Deoxy-D-manno-octulosonyl-lipid IV(A) + CMP-3-deoxy-D-manno-octulosonate <=> KDO2-lipid IVA + CMP (R05074, EC 2.4.99.13). Catalysed by 3-deoxy-D-manno-octulosonic-acid transferase: B932_3539.
9. KDO2-lipid IVA => Lauroyl-KDO2-lipid IV(A). Dodecanoyl-[acyl-carrier protein] + KDO2-lipid IVA <=> Lauroyl-KDO2-lipid IV(A) + Acyl-carrier protein (R05146, EC 2.3.1.241). Catalysed by Kdo2-lipid IVA lauroyltransferase/acyltransferase: B932_0624, B932_3541.
10. Lauroyl-KDO2-lipid IV(A) => KDO2-lipid A. Reaction R05075. No gene is listed for this step.

Further reactions
4'-Dephosphorylated 1-PEtN-KDO-lipid A => H. pylori KDO-lipid A. 4'-Dephosphorylated 1-PEtN-KDO-lipid A + H2O <=> H. pylori KDO-lipid A + (R)-3-(Tetradecanoyloxy)hexadecanoic acid (R12204, EC 3.1.1.-). Catalysed by lipid A 3-O-deacylase: B932_2467.
KDO2-lipid A => 3'-O-Deacylated KDO2-lipid A. KDO2-lipid A + H2O <=> 3'-O-Deacylated KDO2-lipid A + (R)-3-(Tetradecanoyloxy)tetradecanoic acid (R12196, EC 3.1.1.-). Catalysed by lipid A 3-O-deacylase: B932_2467.
Octadecanoyl-[acyl-carrier protein] + H. pylori KDO2-lipid IVA <=> Stearoyl-KDO2-lipid IVA + Acyl-carrier protein (R12193, EC 2.3.1.-). Catalysed by Kdo2-lipid IVA lauroyltransferase/acyltransferase: B932_0624, B932_3541.
3-Deoxy-D-manno-octulosonyl-lipid IV(A) + CMP-3-deoxy-D-manno-octulosonate <=> Di[3-deoxy-D-manno-octulosonyl]-lipid IV(A) + CMP (R06285, EC 2.4.99.13). Catalysed by 3-deoxy-D-manno-octulosonic-acid transferase: B932_3539.

Other genes on the map
B932_0018: lipopolysaccharide heptosyltransferase [K02849; EC 2.4.99.25]

Name of this pathway: Lipopolysaccharide biosynthesis - Gluconobacter oxydans H24
KEGG pathway goh00540
Class: Metabolism > Glycan biosynthesis and metabolism
